# Polyketide sugar unit biosynthesis - Methanothermobacter thermautotrophicus
KEGG pathway mth00523
Organism: Methanothermobacter thermautotrophicus (Prokaryotes > Archaea > Methanobacteriota > Methanothermobacter)
Projected from a reference pathway through KEGG orthologs, so not all of it need apply to this organism.
Class: Metabolism > Metabolism of terpenoids and polyketides

## dTDP-L-Rha biosynthesis, Glc-1P => dTDP-L-Rha (module M00793, complete in this genome)
1) D-Glucose 1-phosphate => dTDP-glucose. dTTP + D-Glucose 1-phosphate <=> Diphosphate + dTDP-glucose (R02328, EC 2.7.7.24). Catalysed by glucose-1-phosphate thymidylyltransferase: MTH_1791; UDP-N-acetylglucosamine diphosphorylase / glucose-1-phosphate thymidylyltransferase / UDP-N-acetylgalactosamine diphosphorylase / glucosamine-1-phosphate N-acetyltransferase / galactosamine-1-phosphate N-acetyltransferase: MTH_1589.
2) dTDP-glucose => dTDP-4-oxo-6-deoxy-D-glucose. dTDP-glucose <=> dTDP-4-oxo-6-deoxy-D-glucose + H2O (R06513, EC 4.2.1.46). Catalysed by dTDP-glucose 4,6-dehydratase: MTH_1789, MTH_373.
3) dTDP-4-oxo-6-deoxy-D-glucose <=> dTDP-4-dehydro-beta-L-rhamnose (R06514, EC 5.1.3.13). Catalysed by dTDP-4-dehydrorhamnose 3,5-epimerase: MTH_1790.
4) dTDP-4-dehydro-beta-L-rhamnose => dTDP-L-rhamnose. dTDP-L-rhamnose + NADP+ <=> dTDP-4-dehydro-beta-L-rhamnose + NADPH + H+ (R02777, EC 1.1.1.133). Catalysed by dTDP-4-dehydrorhamnose reductase: MTH_1792.

## Modules complete in this genome
* dTDP-L-Rha biosynthesis, Glc-1P => dTDP-L-Rha (M00793)
